Pathway: Methane metabolism - Pseudomonas izuensis
KEGG pathway piz00680
Organism: Pseudomonas izuensis (Prokaryotes > Bacteria > other Gammaproteobacteria > Pseudomonas)
Genes are placed on KEGG's reference pathway by orthology. The organism may not use every step.
Class: Metabolism > Energy metabolism

Methane is metabolized principally by methanotrophs and methanogens in the global carbon cycle. Methanotrophs consume methane as the only source of carbon, while methanogens produce methane as a metabolic byproduct. Methylotrophs, which are microorganisms that can obtain energy for growth by oxidizing one-carbon compounds, such as methanol and methane, are situated between methanotrophs and methanogens. Methanogens can obtain energy for growth by converting a limited number of substrates to methane under anaerobic conditions. Three types of methanogenic pathways are known: CO2 to methane, methanol to methane, and acetate to methane. Methanogens use 2-mercaptoethanesulfonate (CoM; coenzyme M) as the terminal methyl carrier in methanogenesis and have four enzymes for CoM biosynthesis. Coenzyme B-Coenzyme M heterodisulfide reductase (Hdr), requiring for the final reaction steps of methanogenic pathway, is divided into two types: cytoplasmic HdrABC in most methanogens and membrane-bound HdrED in Methanosarcina species. In methanotrophs and methyltrophs methane is oxidized to form formaldehyde, which is at the diverging point for further oxidation to CO2 for energy source and assimilation for biosynthesis. There are three pathways that convert formaldehyde to C2 or C3 compounds: serine pathway, ribulose monophosphate pathway, and xylulose monophosphate pathway. The first two pathways are found in prokaryotes and the third is found in yeast. As a special case of methylotrophs, various amines can be used as carbon sources in trimethylamine metabolism.

## Serine biosynthesis, glycerate-3P => serine (module M00020, complete in this genome)
(1) 3-Phospho-D-glycerate => 3-Phosphonooxypyruvate. 3-Phospho-D-glycerate + NAD+ <=> 3-Phosphonooxypyruvate + NADH + H+ (R01513, EC 1.1.1.95). Catalysed by D-3-phosphoglycerate dehydrogenase / 2-oxoglutarate reductase: serA (LAB08_R57740).
(2) 3-Phosphonooxypyruvate => O-Phospho-L-serine. O-Phospho-L-serine + 2-Oxoglutarate <=> 3-Phosphonooxypyruvate + L-Glutamate (R04173, EC 2.6.1.52). Catalysed by phosphoserine aminotransferase: serC (LAB08_R14950).
(3) O-Phospho-L-serine => L-Serine. O-Phospho-L-serine + H2O <=> L-Serine + Orthophosphate (R00582, EC 3.1.3.3). Catalysed by phosphoserine phosphatase: serB (LAB08_R04640); phosphoserine / homoserine phosphotransferase: thrH (LAB08_R15550).

## Formaldehyde assimilation, serine pathway (module M00346, partly present)
(1) Glycine => L-Serine. 5,10-Methylenetetrahydrofolate + Glycine + H2O <=> Tetrahydrofolate + L-Serine (R00945, EC 2.1.2.1). Catalysed by glycine hydroxymethyltransferase: LAB08_R38930, LAB08_R52870, LAB08_R56090.
(2) L-Serine => Hydroxypyruvate. Reaction R00588. No gene is listed for this step.
(3) Hydroxypyruvate => D-Glycerate. D-Glycerate + NAD+ <=> Hydroxypyruvate + NADH + H+ (R01388, EC 1.1.1.29). Catalysed by glycerate dehydrogenase: LAB08_R18670, LAB08_R51100.
(4) D-Glycerate => 2-Phospho-D-glycerate. D-Glycerate + ATP <=> 2-Phospho-D-glycerate + ADP (R08572, EC 2.7.1.165). Catalysed by glycerate 2-kinase: LAB08_R45360.
(5) 2-Phospho-D-glycerate <=> Phosphoenolpyruvate. 2-Phospho-D-glycerate <=> Phosphoenolpyruvate + H2O (R00658, EC 4.2.1.11). Catalysed by enolase 1/2/3: eno (LAB08_R11040).
(6) Phosphoenolpyruvate => Oxaloacetate. Orthophosphate + Oxaloacetate <=> H2O + Phosphoenolpyruvate + CO2 (R00345, EC 4.1.1.31). Catalysed by phosphoenolpyruvate carboxylase: ppc (LAB08_R10550).
(7) Oxaloacetate => (S)-Malate. Reaction R00342. No gene is listed for this step.
(8) (S)-Malate => L-Malyl-CoA. Reaction R01256. No gene is listed for this step.
(9) L-Malyl-CoA => Glyoxylate. Reaction R00473. No gene is listed for this step.
(10) Glyoxylate => Glycine. Reaction R00588. No gene is listed for this step.

## Formaldehyde assimilation, xylulose monophosphate pathway (module M00344, partly present)
(1) Formaldehyde => Glycerone. Reaction R01440. No gene is listed for this step.
(2) Glycerone => Glycerone phosphate. Reaction R01011. No gene is listed for this step.
(3) Glycerone phosphate <=> D-Fructose 1,6-bisphosphate. D-Fructose 1,6-bisphosphate <=> Glycerone phosphate + D-Glyceraldehyde 3-phosphate (R01068, EC 4.1.2.13). Catalysed by fructose-bisphosphate aldolase, class II: fba (LAB08_R56530).
(4) D-Fructose 1,6-bisphosphate => D-Fructose 6-phosphate. D-Fructose 1,6-bisphosphate + H2O <=> D-Fructose 6-phosphate + Orthophosphate (R00762, EC 3.1.3.11). Catalysed by fructose-1,6-bisphosphatase I: LAB08_R03150.

## Further reactions
  Acetyl phosphate <=> Acetyl-CoA. Acetyl-CoA + Orthophosphate <=> CoA + Acetyl phosphate (R00230, EC 2.3.1.8). Catalysed by phosphate acetyltransferase: pta (LAB08_R08030).
  Acetate <=> Acetyl-CoA. ATP + Acetate + CoA <=> AMP + Diphosphate + Acetyl-CoA (R00235, EC 6.2.1.1). Catalysed by acetyl-CoA synthetase: acs (LAB08_R22250), LAB08_R27310, LAB08_R34100, acs (LAB08_R47520), acs (LAB08_R52140).
  L-Serine => 5,10-Methylenetetrahydromethanopterin. L-Serine + 5,6,7,8-Tetrahydromethanopterin <=> 5,10-Methylenetetrahydromethanopterin + Glycine + H2O (R09099, EC 2.1.2.1). Catalysed by glycine hydroxymethyltransferase: LAB08_R38930, LAB08_R52870, LAB08_R56090.
  2-Phospho-D-glycerate <=> 3-Phospho-D-glycerate (R01518, EC 5.4.2.12). Catalysed by 2,3-bisphosphoglycerate-independent phosphoglycerate mutase: LAB08_R02980.
  Formate => CO2. Formate + NAD+ <=> H+ + CO2 + NADH (R00519, EC 1.17.1.9). Catalysed by formate dehydrogenase major subunit: fdhF (LAB08_R09010), fdnG (LAB08_R29820); formate dehydrogenase iron-sulfur subunit: LAB08_R09020, fdxH (LAB08_R29810); formate dehydrogenase subunit delta: LAB08_R09000; formate dehydrogenase subunit gamma: LAB08_R09030, LAB08_R29800.
  Pyruvate => Phosphoenolpyruvate. ATP + Pyruvate + H2O <=> AMP + Phosphoenolpyruvate + Orthophosphate (R00199, EC 2.7.9.2). Catalysed by pyruvate, water dikinase: ppsA (LAB08_R15670).
  Methylamine => Formaldehyde. Methylamine + H2O + 2 Amicyanin <=> Formaldehyde + Ammonia + 2 Reduced amicyanin + 2 H+ (R00606, EC 1.4.9.1). Catalysed by quinohemoprotein amine dehydrogenase: peaA (LAB08_R42330); methylamine dehydrogenase light chain: LAB08_R20860; methylamine dehydrogenase heavy chain: LAB08_R20890.
  Formaldehyde => Formate. Formaldehyde + NAD+ + H2O <=> Formate + NADH + H+ (R00604, EC 1.2.1.46). Catalysed by glutathione-independent formaldehyde dehydrogenase: fdhA (LAB08_R56030).
  Formaldehyde <=> S-(Hydroxymethyl)glutathione. Glutathione + Formaldehyde <=> S-(Hydroxymethyl)glutathione (R06982, EC 4.4.1.22). Catalysed by S-(hydroxymethyl)glutathione synthase: gfa (LAB08_R35430).
  S-(Hydroxymethyl)glutathione => S-Formylglutathione. S-(Hydroxymethyl)glutathione + NAD+ <=> S-Formylglutathione + NADH + H+ (R06983, EC 1.1.1.284). Catalysed by S-(hydroxymethyl)glutathione dehydrogenase / alcohol dehydrogenase: LAB08_R11080, LAB08_R34970.
  S-Formylglutathione => Formate. S-Formylglutathione + H2O <=> Formate + Glutathione (R00527, EC 3.1.2.12). Catalysed by S-formylglutathione hydrolase: fghA (LAB08_R11090), fghA (LAB08_R36410).
  5,6,7,8-Tetrahydromethanopterin + Formaldehyde => 5,10-Methylenetetrahydromethanopterin. 5,6,7,8-Tetrahydromethanopterin + Formaldehyde <=> 5,10-Methylenetetrahydromethanopterin + H2O (R08058, EC 4.2.1.147). Catalysed by 5,6,7,8-tetrahydromethanopterin hydro-lyase: fae (LAB08_R38260).

## Compounds on the reference map, across all species
CO2; Pyruvate; Acetyl-CoA; Acetate; Oxaloacetate; Glycine; Glyoxylate; Formate; L-Serine; Formaldehyde; Phosphoenolpyruvate; L-Tyrosine; D-Fructose 6-phosphate; Tetrahydrofolate; Glycerone phosphate; D-Glyceraldehyde 3-phosphate; Methanol; 5,10-Methylenetetrahydrofolate; (S)-Malate; Hydroxypyruvate; Glycerone; 3-Phospho-D-glycerate; D-Ribulose 5-phosphate; Methylamine; Acetyl phosphate; D-Xylulose 5-phosphate; CO; D-Glycerate; 2-Oxoadipate; D-Fructose 1,6-bisphosphate; Tyramine; Dimethylamine; Trimethylamine; Sulfoacetaldehyde; 2-Phospho-D-glycerate; Methanofuran; Coenzyme F420; Formylmethanofuran; O-Phospho-L-serine; S-Formylglutathione; N-Methyl-L-glutamate; Reduced coenzyme F420; Trimethylamine N-oxide; 5,6,7,8-Tetrahydromethanopterin; 5-Formyl-5,6,7,8-tetrahydromethanopterin; Methane; 3-Phosphonooxypyruvate; Coenzyme M; 2-(Methylthio)ethanesulfonate; 5,10-Methenyltetrahydromethanopterin; L-Malyl-CoA; 5,10-Methylenetetrahydromethanopterin; 5-Methyl-5,6,7,8-tetrahydromethanopterin; Coenzyme B; 5-Amino-6-(1-D-ribitylamino)uracil; Coenzyme M 7-mercaptoheptanoylthreonine-phosphate heterodisulfide; 3-Sulfopyruvate; D-arabino-Hex-3-ulose 6-phosphate; (2R)-O-Phospho-3-sulfolactate; (2R)-3-Sulfolactate; S-(Hydroxymethyl)glutathione; (R)-(Homo)2-citrate; 2-Oxopimelate; 2-Oxosuberate; 7-Oxoheptanoic acid; 7-Mercaptoheptanoic acid; 7-Mercaptoheptanoylthreonine; (-)-threo-Iso(homo)2-citrate; (R)-(Homo)3-citrate; (-)-threo-Iso(homo)3-citrate; 5-Methyl-H4SPT; Tetrahydrosarcinapterin; Coenzyme F420-3; Coenzyme F420-1; Coenzyme F420-0; 7,8-Didemethyl-8-hydroxy-5-deazariboflavin; (2S)-Lactyl-2-diphospho-5'-guanosine; (2S)-2-Phospholactate; cis-(Homo)2-aconitate; cis-(Homo)3-aconitate; gamma-Glutamyltyramine; (5-Formylfuran-3-yl)methyl phosphate; [5-(Aminomethyl)furan-3-yl]methyl phosphate; [5-(Aminomethyl)furan-3-yl]methyl diphosphate; (4-{4-[2-(gamma-L-Glutamylamino)ethyl]phenoxymethyl}furan-2-yl)methanamine; 5-Amino-5-(4-hydroxybenzyl)-6-(D-ribitylimino)-5,6-dihydrouracil; Dehydro coenzyme F420-0; Enolpyruvoyl-2-diphospho-5'-guanosine

## Modules complete in this genome
  Serine biosynthesis, glycerate-3P => serine (M00020)

## Related pathways
  Glycolysis / Gluconeogenesis; Pentose phosphate pathway; Glycine, serine and threonine metabolism; Lysine biosynthesis; Glyoxylate and dicarboxylate metabolism; Other carbon fixation pathways; Riboflavin metabolism; Folate biosynthesis; Nitrogen metabolism; Sulfur metabolism
